GMP biosynthesis in Anoxybacillus thermarum

Class: Purine metabolism. Proteins placed by automatic annotation (unreviewed entries).

Sub-pathway: GMP from XMP (L-Gln route)
Step 1 of 1: GMP synthase (glutamine-hydrolyzing) (EC 6.3.5.2). Genes: guaA (LH47_02761, A0A0D0RN51)
  XMP + L-glutamine + ATP + H2O = GMP + L-glutamate + AMP + diphosphate + 2 H(+) [RHEA:11680]
